Organism: Homo sapiens
Evidence: text mining, prediction, high-throughput screens or automatic expansion of pathway diagrams; not curated as such by hand

Text-mined or predicted regulation:
- Transcription factors without a cited paper, each regulates transcription of [this gene product]: CEBPA, CTCF, FOXA1, GATA3, HNF4A, TAL1 [PAZAR, DoRothEA confidence D]; LEF1, NANOG, NCOA3, PCGF2, POU4F2 [ReMap, DoRothEA confidence D]; SOX2 [ARACNe-GTEx, ReMap, DoRothEA confidence C]

Target: PTPRZ1
Identifier: P23471
Protein name: Receptor-type tyrosine-protein phosphatase zeta